A KEGG organism pathway
Organism: Macrotis lagotis (bilby) (Eukaryotes > Animals > Mammals > other Metatheria)
The steps and any description are KEGG's general ones. This genome's genes are matched to them by orthology.
Only part of this genome's gene assignments is listed here.

Reactions
* 2-Aminoethylphosphonate => CMP-2-aminoethylphosphonate. CTP + 2-Aminoethylphosphonate <=> Diphosphate + CMP-2-aminoethylphosphonate (R04247, EC 2.7.7.14). Catalysed by ethanolamine-phosphate cytidylyltransferase: PCYT2 (141514233).
* CMP-2-aminoethylphosphonate => Diacylglyceryl-2-aminoethylphosphonate. CMP-2-aminoethylphosphonate + 1,2-Diacyl-sn-glycerol <=> CMP + Diacylglyceryl-2-aminoethylphosphonate (R04920, EC 2.7.8.1). Catalysed by ethanolaminephosphotransferase: 141496973, SELENOI (141504722); choline/ethanolamine phosphotransferase: CEPT1 (141488385).
* N-Trimethyl-2-aminoethylphosphonate => CMP-N-trimethyl-2-aminoethylphosphonate. CTP + N-Trimethyl-2-aminoethylphosphonate <=> Diphosphate + CMP-N-trimethyl-2-aminoethylphosphonate (R02590, EC 2.7.7.15). Catalysed by choline-phosphate cytidylyltransferase: 141507266, PCYT1B (141521023).
* CMP-N-trimethyl-2-aminoethylphosphonate => Diacylglyceryl-N-trimethyl-2-aminoethylphosphonate. CMP-N-trimethyl-2-aminoethylphosphonate + 1,2-Diacyl-sn-glycerol <=> CMP + Diacylglyceryl-N-trimethyl-2-aminoethylphosphonate (R04922, EC 2.7.8.2). Catalysed by choline/ethanolamine phosphotransferase: CEPT1.

Name of this pathway: Phosphonate and phosphinate metabolism - Macrotis lagotis (bilby)
KEGG pathway mlao00440
Class: Metabolism > Metabolism of other amino acids
